Organism: Oryzias latipes. Proteins placed by automatic annotation (unreviewed entries).

Member: aldose 1-epimerase (EC 5.1.3.3). Genes: galm (H2MYA2)
  alpha-D-glucose = beta-D-glucose [RHEA:10264]
  alpha-D-galactose = beta-D-galactose [RHEA:28675]
Member: UDP-glucose--hexose-1-phosphate uridylyltransferase (EC 2.7.7.12). Genes: galt (H2M8W6)
  alpha-D-galactose 1-phosphate + UDP-alpha-D-glucose = alpha-D-glucose 1-phosphate + UDP-alpha-D-galactose [RHEA:13989]
Member: UDP-glucose 4-epimerase (EC 5.1.3.2); UDP-N-acetylglucosamine 4-epimerase (EC 5.1.3.7). Genes: gale (H2MSS6)
  UDP-alpha-D-glucose = UDP-alpha-D-galactose [RHEA:22168]
  UDP-N-acetyl-alpha-D-glucosamine = UDP-N-acetyl-alpha-D-galactosamine [RHEA:20517]

Pathway: galactose metabolism (carbohydrate metabolism) in Oryzias latipes.
